Organism: Nocardioides silvaticus. Proteins placed by automatic annotation (unreviewed entries).

Sub-pathway: 5-aminolevulinate from L-glutamyl-tRNA(Glu)
Step 1 of 2: glutamyl-tRNA reductase (EC 1.2.1.70). Genes: hemA (DJ010_15475, A0A316TFL7)
  (S)-4-amino-5-oxopentanoate + tRNA(Glu) + NADP(+) = L-glutamyl-tRNA(Glu) + NADPH + H(+) [RHEA:12344]
Step 2 of 2: glutamate-1-semialdehyde 2,1-aminomutase (EC 5.4.3.8). Genes: hemL (DJ010_15500, A0A316TDT3)
  (S)-4-amino-5-oxopentanoate = 5-aminolevulinate [RHEA:14265]

Sub-pathway: coproporphyrinogen-III from 5-aminolevulinate
Step 1 of 4: porphobilinogen synthase (EC 4.2.1.24). Genes: DJ010_15490 (A0A316TR89)
  2 5-aminolevulinate = porphobilinogen + 2 H2O + H(+) [RHEA:24064]
Step 4 of 4: uroporphyrinogen decarboxylase (EC 4.1.1.37). Genes: hemE (DJ010_13525, A0A316TCW3)
  uroporphyrinogen III + 4 H(+) = coproporphyrinogen III + 4 CO2 [RHEA:19865]

Pathway: protoporphyrin-IX biosynthesis (porphyrin-containing compound metabolism) in Nocardioides silvaticus.
